Glycerophospholipid metabolism in Bradyrhizobium retamae

Class: Membrane lipid metabolism. Proteins placed by automatic annotation (unreviewed entries).

Member: glycerol-3-phosphate dehydrogenase [NAD(P)(+)] (EC 1.1.1.94); glycerol-3-phosphate dehydrogenase (NAD(+)) (EC 1.1.1.8). Genes: gpsA (CQ13_19375, A0A0R3N8W8)
  sn-glycerol 3-phosphate + NAD(+) = dihydroxyacetone phosphate + NADH + H(+) [RHEA:11092]
  sn-glycerol 3-phosphate + NADP(+) = dihydroxyacetone phosphate + NADPH + H(+) [RHEA:11096]
